A KEGG organism pathway
Organism: Colossoma macropomum (tambaqui) (Eukaryotes > Animals > Fishes > Characiformes)
Derived from the reference map by orthology, which does not show that the pathway is active here.

[Interactions and regulation (reference wiring, genes placed by orthology)]
- fjx1/118811599 [FJX1] inhibits dchs1a/dchs2/dchs1b.
- llgl1/llgl2 inhibits prkci.
- prkci indirectly activates rassf4a/rassf2a/rassf2b.
- rassf4a/rassf2a/rassf2b inhibits stk3.
- stk3 activates lats2/lats1 and mob1bb/mob1a/mob1ba by phosphorylation.
- lats2/lats1 inhibits yap1 by phosphorylation.
- actb1/actb2/118820883 [ACTB_G1] indirectly inhibits lats2/lats1.
- tp63 activates stk3.
- mapk8b group (mapk8b, mapk8a, mapk10, mapk9) indirectly inhibits lats2/lats1.
- nf2b/nf2a binds wwc1.
- nf2b/nf2a activates sav1.
- wwc1 activates sav1.
- The complex of yap1 + tead1a group (tead1a, tead3b, tead1b, 118811873 [TEAD]) induces expression of ccne2/ccne1/118806219 [CCNE], myca/mycb, wwc1, fjx1/118811599 [FJX1], crb2a group (crb2a, crb2b, crb1, 118826271 [CRB]) and wnt1.
- crb2a group binds crb2a group.
- limd1a/ajuba inhibits sav1 and lats2/lats1.
- llgl1/llgl2 indirectly inhibits yap1.
- The complex of tshz1 group (tshz1, tshz3b, tshz3a, 118796828 [TSHZ], 118822427 [TSHZ]) + yap1 induces expression of myca/mycb.

[Genes]
- wnt1 (118822965): wingless-type MMTV integration site family, member 1 [K03209]
- ppp2r1bb (118800503): serine/threonine-protein phosphatase 2A 65 kDa regulatory subunit A beta isoform [K03456]
- ppp2r1ba (118814291): protein phosphatase 2, regulatory subunit A, beta a [K03456]
- pard3ab (118796697): par-3 family cell polarity regulator alpha, b isoform X1 [K04237]
- pard3aa (118816236): partitioning defective 3 homolog isoform X1 [K04237]
- 118806898: serine\/threonine-protein phosphatase 2A 55 kDa regulatory subunit B beta isoform-like isoform X1 [K04354]
- ppp2r2cb (118807055): serine/threonine-protein phosphatase 2A 55 kDa regulatory subunit B beta isoform [K04354]
- ppp2r2d (118809091): serine/threonine-protein phosphatase 2A 55 kDa regulatory subunit B delta isoform isoform X1 [K04354]
- ppp2r2aa (118813459): serine/threonine-protein phosphatase 2A 55 kDa regulatory subunit B alpha isoform [K04354]
- ppp2r2ca (118817043): protein phosphatase 2, regulatory subunit B, gamma a [K04354]
- ppp2r2bb (118819720): protein phosphatase 2, regulatory subunit B, beta b isoform X1 [K04354]
- ppp2r2ab (118824728): serine/threonine-protein phosphatase 2A 55 kDa regulatory subunit B alpha isoform [K04354]
- myca (118799079): transcriptional regulator Myc-A [K04377]
- mycb (118826448): transcriptional regulator Myc-B [K04377]
- ppp2caa (118812146): protein phosphatase 2 catalytic subunit alpha a [K04382; EC 3.1.3.16]
- ppp2cab (118820198): serine/threonine-protein phosphatase 2A catalytic subunit alpha isoform [K04382; EC 3.1.3.16]
- ppp2cb (118824466): serine/threonine-protein phosphatase 2A catalytic subunit beta isoform [K04382; EC 3.1.3.16]
- stk3 (118805484): serine/threonine-protein kinase 3 [K04412]
- mapk8b (118809785): mitogen-activated protein kinase 8 isoform X1 [K04440; EC 2.7.11.24]
- mapk8a (118810413): mitogen-activated protein kinase 8 isoform X1 [K04440; EC 2.7.11.24]
- mapk10 (118820022): mitogen-activated protein kinase 10 isoform X1 [K04440; EC 2.7.11.24]
- mapk9 (118820354): mitogen-activated protein kinase 9 isoform X1 [K04440; EC 2.7.11.24]
- smad1 (118810843): mothers against decapentaplegic homolog 1 [K04676]
- rereb (118808287): arginine-glutamic acid dipeptide repeats protein [K05628]
- rerea (118822609): arginine-glutamic acid dipeptide repeats protein [K05628]
- actb1 (118798271): actin, cytoplasmic 1 [K05692]
- actb2 (118805712): actin, cytoplasmic 2 [K05692]
- 118820883: actin, cytoplasmic-like [K05692]
- prkci (118825671): protein kinase C iota type [K06069; EC 2.7.11.13]
- pals1b (118815821): MAGUK p55 subfamily member 5b [K06091]
- pals1a (118824187): MAGUK p55 subfamily member 5-A [K06091]
- pard6a (118801336): LOW QUALITY PROTEIN: partitioning defective 6 homolog alpha [K06093]
- pard6gb (118805284): par-6 family cell polarity regulator gamma b [K06093]
- pard6ga (118814097): par-6 family cell polarity regulator gamma a [K06093]
- pard6b (118822042): partitioning defective 6 homolog beta [K06093]
- llgl1 (118805693): lethal(2) giant larvae protein homolog 1 isoform X1 [K06094]
- llgl2 (118809386): LLGL scribble cell polarity complex component 2 isoform X1 [K06094]
- 118816662: multiple PDZ domain protein [K06095]
- si:dkey-92j12.5 (118816823): multiple PDZ domain protein [K06095]
- 118806219: G1\/S-specific cyclin-E2-like [K06626]
- ccne2 (118813977): G1\/S-specific cyclin-E2 [K06626]
- ccne1 (118817648): G1\/S-specific cyclin-E1 [K06626]
- ywhae1 (118801390): tyrosine 3-monooxygenase/tryptophan 5-monooxygenase activation protein, epsilon polypeptide 1 isoform X1 [K06630]
- ywhae2 (118814797): tyrosine 3-monooxygenase/tryptophan 5-monooxygenase activation protein, epsilon polypeptide 2 isoform X1 [K06630]
- mob1bb (118820463): MOB kinase activator 1 [K06685]
- mob1a (118827128): MOB kinase activator 1 [K06685]
- mob1ba (118827389): MOB kinase activator 1 [K06685]
- lats2 (118799237): serine/threonine-protein kinase LATS2 [K08791; EC 2.7.11.1]
- lats1 (118815944): serine/threonine-protein kinase LATS1 isoform X1 [K08791; EC 2.7.11.1]
- csnk1e (118800242): casein kinase I isoform X1 [K08960; EC 2.7.11.1]
- 118804519: casein kinase I [K08960; EC 2.7.11.1]
- 118796828: teashirt [K09236]
- tshz1 (118806189): teashirt [K09236]
- tshz3b (118817512): teashirt [K09236]
- tshz3a (118818411): teashirt [K09236]
- 118822427: teashirt [K09236]
- tead1a (118806637): transcriptional enhancer factor [K09448]
- tead3b (118808528): transcriptional enhancer factor [K09448]
- 118811873: transcriptional enhancer factor [K09448]
- tead1b (118819309): transcriptional enhancer factor [K09448]
- rassf4a (118810425): Ras association domain-containing protein 2/4 [K09851]
- rassf2a (118813111): Ras association domain-containing protein 2/4 [K09851]
- rassf2b (118824809): Ras association domain-containing protein 2/4 [K09851]
- tp63 (118808025): tumor protein p63 [K10149]
- dlg1b (118796740): discs large homolog 1-like protein isoform X1 [K12076]
- dlg1a (118807994): disks large homolog 1 isoform X1 [K12076]
- scrib (118826033): protein scribble homolog isoform X1 [K16175]
- ywhaz (118805229): 14-3-3 protein zeta/delta [K16197]
- ywhaba (118808701): 14-3-3 protein beta/alpha-A [K16197]
- 118813615: 14-3-3 protein beta/alpha-A-like [K16197]
- ywhaqa (118815635): tyrosine 3-monooxygenase/tryptophan 5-monooxygenase activation protein, theta polypeptide a [K16197]
- ywhaqb (118823268): LOW QUALITY PROTEIN: tyrosine 3-monooxygenase/tryptophan 5-monooxygenase activation protein, theta polypeptide b [K16197]
- ywhabl (118823653): tyrosine 3-monooxygenase/tryptophan 5-monooxygenase activation protein, beta polypeptide like [K16197]
- dchs1a (118804619): protocadherin-16/23 [K16507]
- dchs2 (118817109): protocadherin-16/23 [K16507]
- dchs1b (118824307): protocadherin-16/23 [K16507]
- lix1l (118805220): LIX1-like protein [K16673]
- 118811599: four-jointed box protein 1 [K16674]
- fjx1 (118817316): four-jointed box protein 1 [K16674]
- zdhhc18b (118802117): palmitoyltransferase ZDHHC14/18 [K16675; EC 2.3.1.225]
- zdhhc14 (118815789): palmitoyltransferase ZDHHC14/18 [K16675; EC 2.3.1.225]
- zdhhc18a (118819529): palmitoyltransferase ZDHHC14/18 [K16675; EC 2.3.1.225]
- 118823362: palmitoyltransferase ZDHHC14/18 [K16675; EC 2.3.1.225]
- 118808028: lipoma-prefererred partner [K16676]
- crb2a (118802620): protein crumbs [K16681]
- crb2b (118813494): protein crumbs [K16681]
- crb1 (118819091): protein crumbs [K16681]
- 118826271: protein crumbs [K16681]
- limd1a (118800366): Wilms tumor protein 1-interacting protein [K16682]
- ajuba (118826425): LIM domain-containing protein ajuba [K16682]
- nf2b (118819644): neurofibromin 2b (merlin) [K16684]
- nf2a (118827210): neurofibromin 2a (merlin) [K16684]
- wwc1 (118819696): protein KIBRA [K16685]
- sav1 (118810662): scaffold protein salvador [K16686]
- yap1 (118817882): transcriptional coactivator YAP1 [K16687]
- 118809004: discs large protein 5 [K24050]
- dlg5a (118810347): discs large protein 5 [K24050]

This pathway is Hippo signaling pathway - fly - Colossoma macropomum (tambaqui).
KEGG pathway cmao04391
Class: Environmental Information Processing > Signal transduction
